# DNA replication - Paraglaciecola mesophila
KEGG pathway pmes03030
Organism: Paraglaciecola mesophila (Prokaryotes > Bacteria > other Gammaproteobacteria > Paraglaciecola)
Genes are placed on KEGG's reference pathway by orthology. The organism may not use every step.
Class: Genetic Information Processing > Replication and repair

Genes
FX988_00310: DNA polymerase III subunit epsilon [K02342; EC 2.7.7.7]
FX988_00329: putative ATP-dependent helicase DinG [K02342; EC 2.7.7.7]
FX988_02047: Putative bifunctional exonuclease/endonuclease protein [K02342; EC 2.7.7.7]
FX988_00859: DNA polymerase III PolC-type [K02342; EC 2.7.7.7]
FX988_01438: DNA polymerase III subunit alpha [K02337; EC 2.7.7.7]
FX988_04022: DNA polymerase III subunit tau [K02343; EC 2.7.7.7]
FX988_00458: DNA polymerase III subunit delta' [K02341; EC 2.7.7.7]
FX988_01069: DNA polymerase III subunit delta [K02340; EC 2.7.7.7]
FX988_03362: DNA polymerase III subunit chi [K02339; EC 2.7.7.7]
FX988_02621: Beta sliding clamp [K02338; EC 2.7.7.7]
FX988_02457: Replicative DNA helicase [K02314; EC 5.6.2.3]
FX988_01685: DNA primase [K02316; EC 2.7.7.101]
FX988_02763: Single-stranded DNA-binding protein [K03111]
FX988_00309: Ribonuclease HI [K03469; EC 3.1.26.4]
FX988_01439: Ribonuclease HII [K03470; EC 3.1.26.4]
FX988_02608: DNA polymerase I [K02335; EC 2.7.7.7]
FX988_00059: DNA ligase [K01972; EC 6.5.1.2]
